Proline biosynthesis in Lysobacter enzymogenes M497-1

Genome GCF_002355975.1 (Gammaproteobacteria); 3 of 4 orthologous groups present.

- ProB, Glutamate 5-kinase (COG0263; EC 2.7.2.11): LEN_RS15505 (WP_096379054.1, 403 aa)
  L-glutamate + ATP = L-glutamyl 5-phosphate + ADP
- ProA, Gamma-glutamyl phosphate reductase (COG0014; EC 1.2.1.41): LEN_RS15500 (WP_096379053.1, 426 aa)
  L-glutamate 5-semialdehyde + phosphate + NADP(+) = L-glutamyl 5-phosphate + NADPH + H(+)
- ProC, Pyrroline-5-carboxylate reductase (COG0345; EC 1.5.1.2): LEN_RS18530 (WP_096379618.1, 280 aa)
  (1) L-proline + NAD(+) = (S)-1-pyrroline-5-carboxylate + NADH + 2 H(+). (2) L-proline + NADP(+) = (S)-1-pyrroline-5-carboxylate + NADPH + 2 H(+)
Not found in this genome: OCDMu (COG2423)
